# Nonribosomal peptide structures - Sphingobium phenoxybenzoativorans
KEGG pathway spph01054
Organism: Sphingobium phenoxybenzoativorans (Prokaryotes > Bacteria > Alphaproteobacteria > Sphingobium)
The steps and any description are KEGG's general ones. This genome's genes are matched to them by orthology.
Only part of this genome's gene assignments is listed here.
Class: Metabolism > Metabolism of terpenoids and polyketides

Genes:
KFK14_15730: amino acid racemase [K01779; EC 5.1.1.13]
